Solute transport > carrier-mediated transport > CPA superfamily > CPA-2 family
Marchantia polymorpha, MapMan bin assignment (MapMan store resource 538)

Identifier: 24.2.8.2
Parent bin: Solute transport > carrier-mediated transport > CPA superfamily
Child terms with annotated genes: Solute transport > carrier-mediated transport > CPA superfamily > CPA-2 family > proton:monovalent cation antiporter (CHX) (3); Solute transport > carrier-mediated transport > CPA superfamily > CPA-2 family > proton:potassium cation antiporter (KEA) (4)

Solute transport > carrier-mediated transport > CPA superfamily > CPA-2 family > proton:monovalent cation antiporter (CHX) (3):
- mapoly0045s0114
- mapoly0011s0036
- mapoly0011s0034

Solute transport > carrier-mediated transport > CPA superfamily > CPA-2 family > proton:potassium cation antiporter (KEA) (4):
mapoly0034s0127, mapoly0035s0114, mapoly0055s0072, mapoly0108s0067
